# Folate transport and metabolism - Agrobacterium radiobacter
KEGG pathway arai04981
Organism: Agrobacterium radiobacter (Prokaryotes > Bacteria > Alphaproteobacteria > Agrobacterium)
Genes are placed on KEGG's reference pathway by orthology. The organism may not use every step.
Only part of this genome's gene assignments is listed here.
Class: Organismal Systems > Digestive system

Genes:
* metH (ACN9MK_09060): 5-methyltetrahydrofolate--homocysteine methyltransferase [K00548; EC 2.1.1.13]
* glyA (ACN9MK_04420): glycine hydroxymethyltransferase [K00600; EC 2.1.2.1]
* glyA (ACN9MK_16530): glycine hydroxymethyltransferase [K00600; EC 2.1.2.1]
